Organism: Brassica napus
Source: MapMan bin assignment (PLAZA 5.0)

Genes assigned to this bin (19):
A01p35590, A02p19660, A04p03010, A05p19700, A05p30710, A07p23560, A07p29110, A08p02930, A09p50500, C01p45170, C02p32210, C03p49820, C03p89930, C04p34800, C05p32860, C05p46590, C06p24660, C06p32940, C08p33220

MapMan bin: Lipid metabolism > glycerolipid biosynthesis > phosphatidate > endoplasmic reticulum phosphatidate biosynthesis > lysophosphatidate acyltransferase (LPAT)
Identifier: 5.2.1.2.4
Parent bin: Lipid metabolism > glycerolipid biosynthesis > phosphatidate > endoplasmic reticulum phosphatidate biosynthesis
